Glycerol degradation via glycerol kinase pathway in Oncorhynchus kisutch

Class: Polyol metabolism. Proteins placed by automatic annotation (unreviewed entries).

Sub-pathway: sn-glycerol 3-phosphate from glycerol
Step 1 of 1: glycerol kinase (EC 2.7.1.30). Genes: LOC109905352 (A0A8C7C8R9)
  glycerol + ATP = sn-glycerol 3-phosphate + ADP + H(+) [RHEA:21644]

Not placed at a step:
Other members. Genes: LOC109905352 (A0A8C7C8T0), GK5 (A0A8C7JAX7), GK3 (A0A8C7L2B9)
